Organism: Capsella rubella

Inferred computationally, by protein orthology, from the curated rice pathway; names of forms and residue numbers follow that pathway's proteins.

Steps:

Step 1: (-)-(4S)-limonene synthase
Equation: GPP -> (-)-limonene + PPi
Takes place in: plastid stroma
Catalyst: Homologues of exostosin family protein (LOC_OS01G01780.1), (4S)-limonene synthase activity (EC 4.2.3.16)
Where:
  GPP = geranyl diphosphate
  (-)-limonene = (4S)-limonene
  Homologues of exostosin family protein (LOC_OS01G01780.1) = any of Carubv10000494m, Carubv10004339m, Carubv10004511m, Carubv10007826m, Carubv10000423m

Genes (5): Carubv10000423m, Carubv10000494m, Carubv10004339m, Carubv10004511m, Carubv10007826m

Name of the pathway: Oleoresin monoterpene volatiles biosynthesis
Plant Reactome R-CRU-1119593; GO: monoterpene biosynthetic process (GO:0043693)

Part of: Secondary metabolism